One subsystem of Gut microbiome atlas model msp_0605, a genome-scale metabolic model of unclassified Oscillospiraceae (metagenomic species pangenome msp_0605): 4 reactions.
The model file names no subsystems; reactions are grouped by the subsystem or pathway that their identifiers have in BiGG, VMH, KEGG or MetaCyc, so a group may be only a fragment of its pathway.

1. L-Lysine carboxy-lyase, EC 4.1.1.18
   L-Lysine + H+ -> CO2 + Cadaverine  (cytosol)

2. Butanoyl-CoA:acetoacetate CoA-transferase, EC 2.8.3.9
   Butyryl-CoA + Acetoacetate <-> Butyrate + Acetoacetyl-CoA  (cytosol)

3. L-3-Aminobutyryl-CoA ammonia-lyase, EC 4.3.1.14
   L-3-Aminobutyryl-CoA -> NH3 + Crotonyl-CoA  (cytosol)

4. 5,10-Methylenetetrahydrofolate:glycine hydroxymethyltransferase, EC 2.1.2.1, 4.1.2.-
   Glycine + 4-Trimethylammoniobutanal <-> 3-Hydroxy-N6,N6,N6-trimethyl-L-lysine  (cytosol)

Subsystem: Lysine degradation